One subsystem of 2770504.3 (emmamglass/ProbioticsAndWomensHealth), a genome-scale metabolic model of Gulosibacter hominis: 8 reactions and 9 genes.
The model file names no subsystems; reactions are grouped by the subsystem or pathway that their identifiers have in BiGG, VMH, KEGG or MetaCyc, so a group may be only a fragment of its pathway.
Gene identifiers with a prefix, such as chre:IE160_10175, appear to be sequence matches in KEGG and can belong to other species.

1. D-Mannose 6-phosphate 1,6-phosphomutase, EC 5.4.2.8
   D-Mannose1-phosphate <-> D-mannose-6-phosphate  (cytosol)
   Genes: chre:IE160_10175 or agf:ET445_15685

2. D-mannose-6-phosphate aldose-ketose-isomerase, EC 5.3.1.8
   D-mannose-6-phosphate <-> 6-O-phosphonato-beta-D-fructofuranose  (cytosol)
   Genes: aaci:ASQ49_03225

3. Protein-N(pai)-phosphohistidine:sugar N(pai)-phosphotransferase, EC 2.7.1.69
   beta-D-Mannose + Protein N-pros-phosphohistidine <-> D-mannose-6-phosphate + Protein histidine  (cytosol)
   Genes: lzh:D1B17_12095

4. Protein-N(pai)-phosphohistidine:sugar N(pai)-phosphotransferase, EC 2.7.1.69
   D-Mannitol + Protein N-pros-phosphohistidine <-> 1-O-phosphonato-D-mannitol + Protein histidine  (cytosol)
   Genes: dat:HRM2_08670

5. Mannose-1-Phosphate Guanylyltransferase, EC 2.7.7.13
   GTP + D-Mannose1-phosphate -> PPi + GDP-mannose  (cytosol)
   Genes: cart:PA27867_0592

6. Fructose-1-Phosphate Kinase, EC 2.7.1.56
   D-fructose-1-phosphate + ATP <-> D-fructose-1,6-bisphosphate + ADP + H+  (cytosol)
   Genes: amin:AUMI_10300

7. D-Allose-6-Phosphate Aldose-Ketose-Isomerase, EC 5.3.1.-
   D-Allose 6-phosphate <-> Allulose 6-phosphate  (cytosol)
   Genes: auw:AURUGA1_00618

8. D-Fructose 1-phosphate D-glyceraldehyde-3-phosphate-lyase, EC 4.1.2.13
   D-fructose-1-phosphate <-> D-Glyceraldehyde + Glycerone-phosphate  (cytosol)
   Genes: sald:FVA74_10315

Genes: chre:IE160_10175, agf:ET445_15685, cart:PA27867_0592, amin:AUMI_10300, auw:AURUGA1_00618, aaci:ASQ49_03225, sald:FVA74_10315, lzh:D1B17_12095, dat:HRM2_08670

Subsystem: Fructose and mannose metabolism